Pyridoxine 5'-phosphate biosynthesis in Mycolicibacterium hippocampi

Class: Cofactor biosynthesis. Proteins placed by automatic annotation (unreviewed entries).

Sub-pathway: pyridoxine 5'-phosphate from D-erythrose 4-phosphate
Step 3 of 5: phosphoserine transaminase (EC 2.6.1.52). Genes: serC (MHIP_56080, A0A7I9ZVS4), serC (HLY00_1403, A0A850PN87)
  O-phospho-L-serine + 2-oxoglutarate = 3-phosphooxypyruvate + L-glutamate [RHEA:14329]
  4-(phosphooxy)-L-threonine + 2-oxoglutarate = (R)-3-hydroxy-2-oxo-4-phosphooxybutanoate + L-glutamate [RHEA:16573]
